EMBL GEMs Bartonella clarridgeiae 73: Anaplerotic Reactions
Organism: Bartonella clarridgeiae 73
3 reactions and 3 genes.
The model file names no subsystems; reactions are grouped by the subsystem or pathway that their identifiers have in BiGG, VMH, KEGG or MetaCyc, so a group may be only a fragment of its pathway.

- L-Malate + NADP+ -> CO2 + NADPH + Pyruvate in the cytosol. Malic enzyme (NADP) (EC 1.1.1.40), encoded by WP_013545154.1.
- H2O + Diphosphate -> H+ + 2 Phosphate in the cytosol. Inorganic diphosphatase (EC 3.6.1.1), encoded by WP_013545004.1 or WP_013545410.1.
- H2O + Inorganic triphosphate -> H+ + Phosphate + Diphosphate in the cytosol. Inorganic triphosphatase (EC 3.6.1.25), encoded by WP_013545004.1.

Genes: WP_013545154.1, WP_013545004.1, WP_013545410.1